One subsystem of AGORA2 Paeniclostridium sordellii SSCC37615, a genome-scale metabolic model of Paeniclostridium sordellii SSCC37615, version 2.01: 7 reactions and 5 genes.
Reactions are grouped by the subsystem they have in other AGORA2 strains.

- glycolate + O2 → glyoxylate + Hydrogen peroxide in the cytoplasm. Glycolate oxidase (EC 1.1.3.15), encoded by Paeniclostridium_sordellii_SSCC37615__.RAST.CDS.1996 and unknown gene.
- glyoxylate + H2O + NAD+ → 2 H+ + NADH + oxalate(2-) in the cytoplasm. Glyoxylate Oxidase, encoded by Paeniclostridium_sordellii_SSCC37615__.RAST.CDS.402.
- glycolate + Ubiquinone-8 → glyoxylate + Ubiquinol-8 in the cytoplasm. Glycolate oxidase (EC 1.1.3.15), encoded by unknown genes and Paeniclostridium_sordellii_SSCC37615__.RAST.CDS.1996.
- glycolate + Menaquinone 8 → glyoxylate + Menaquinol 8 in the cytoplasm. Glycolate oxidase (EC 1.1.3.15), encoded by unknown gene and Paeniclostridium_sordellii_SSCC37615__.RAST.CDS.1996 and unknown gene.
- 2-Demethylmenaquinone 8 + glycolate → 2-Demethylmenaquinol 8 + glyoxylate in the cytoplasm. Glycolate oxidase (EC 1.1.3.15), encoded by unknown gene and Paeniclostridium_sordellii_SSCC37615__.RAST.CDS.1996 and unknown gene.
- H+ + (S)-lactaldehyde + NADH ⇌ (S)-propane-1,2-diol + NAD+ in the cytoplasm. lacaldehyde reductase (S-propane-1,2-diol forming) (EC 1.1.1.77), encoded by Paeniclostridium_sordellii_SSCC37615__.RAST.CDS.1254.
- L-tartrate → H2O + Oxaloacetate in the cytoplasm. L(+)-tartrate dehydratase (EC 4.2.1.32), encoded by Paeniclostridium_sordellii_SSCC37615__.RAST.CDS.3338 or Paeniclostridium_sordellii_SSCC37615__.RAST.CDS.3337.

Subsystem: Glyoxylate and dicarboxylate metabolism